# Protein biosynthesis > ribosome biogenesis > large ribosomal subunit (LSU) > LSU processome > pre-60S ribosomal subunit nuclear export

Organism: Oropetium thomaeum
Source: MapMan bin assignment (PLAZA 5.0)

Protein biosynthesis > ribosome biogenesis > large ribosomal subunit (LSU) > LSU processome > pre-60S ribosomal subunit nuclear export > NOC export complexes (4):
Ot_Chr10_g26127, Ot_Chr1_g09354, Ot_Chr4_g25113, Ot_Chr5_gn36005

Protein biosynthesis > ribosome biogenesis > large ribosomal subunit (LSU) > LSU processome > pre-60S ribosomal subunit nuclear export > export factor (ARX1) (1):
Ot_Chr5_g05371

Protein biosynthesis > ribosome biogenesis > large ribosomal subunit (LSU) > LSU processome > pre-60S ribosomal subunit nuclear export > export factor (Bud20) (1):
Ot_Chr9_g14443

Protein biosynthesis > ribosome biogenesis > large ribosomal subunit (LSU) > LSU processome > pre-60S ribosomal subunit nuclear export > ATP-dependent export factor (MDN1) (1):
Ot_Chr1_g19964

Protein biosynthesis > ribosome biogenesis > large ribosomal subunit (LSU) > LSU processome > pre-60S ribosomal subunit nuclear export > export factor (NMD3) (1):
Ot_Chr1_g20126

Protein biosynthesis > ribosome biogenesis > large ribosomal subunit (LSU) > LSU processome > pre-60S ribosomal subunit nuclear export > export factor (MRT4) (1):
Ot_Chr4_g23602

Identifier: 17.1.2.2.2
Parent bin: Protein biosynthesis > ribosome biogenesis > large ribosomal subunit (LSU) > LSU processome
Child terms with annotated genes: Protein biosynthesis > ribosome biogenesis > large ribosomal subunit (LSU) > LSU processome > pre-60S ribosomal subunit nuclear export > NOC export complexes (4); Protein biosynthesis > ribosome biogenesis > large ribosomal subunit (LSU) > LSU processome > pre-60S ribosomal subunit nuclear export > export factor (ARX1) (1); Protein biosynthesis > ribosome biogenesis > large ribosomal subunit (LSU) > LSU processome > pre-60S ribosomal subunit nuclear export > export factor (Bud20) (1); Protein biosynthesis > ribosome biogenesis > large ribosomal subunit (LSU) > LSU processome > pre-60S ribosomal subunit nuclear export > ATP-dependent export factor (MDN1) (1); Protein biosynthesis > ribosome biogenesis > large ribosomal subunit (LSU) > LSU processome > pre-60S ribosomal subunit nuclear export > export factor (NMD3) (1); Protein biosynthesis > ribosome biogenesis > large ribosomal subunit (LSU) > LSU processome > pre-60S ribosomal subunit nuclear export > export factor (MRT4) (1)
